Chondroitin sulfate biosynthesis in Pycnococcus provasolii

Class: Glycan metabolism. Proteins placed by automatic annotation (unreviewed entries).

Member: protein xylosyltransferase (EC 2.4.2.26). Genes: PPROV_000592500 (A0A830HKQ3)
  L-seryl-[protein] + UDP-alpha-D-xylose = 3-O-(beta-D-xylosyl)-L-seryl-[protein] + UDP + H(+) [RHEA:50192]
